NAD(+) biosynthesis in Parabacteroides goldsteinii dnLKV18

Class: Cofactor biosynthesis. Proteins placed by automatic annotation (unreviewed entries).

Sub-pathway: iminoaspartate from L-aspartate (dehydrogenase route)
Step 1 of 1: aspartate dehydrogenase (EC 1.4.1.21). Genes: nadX (C803_01759, S0GSX9)
  L-aspartate + NAD(+) + H2O = oxaloacetate + NH4(+) + NADH + H(+) [RHEA:11788]
  L-aspartate + NADP(+) + H2O = oxaloacetate + NH4(+) + NADPH + H(+) [RHEA:11784]

Sub-pathway: iminoaspartate from L-aspartate (oxidase route)
Step 1 of 1: L-aspartate oxidase (EC 1.4.3.16). Genes: C803_03770 (S0GNV6)
  L-aspartate + O2 = iminosuccinate + H2O2 [RHEA:25876]

Sub-pathway: quinolinate from iminoaspartate
Step 1 of 1: quinolinate synthase (EC 2.5.1.72). Genes: nadA (C803_03729, S0GFY0)
  iminosuccinate + dihydroxyacetone phosphate = quinolinate + phosphate + 2 H2O + H(+) [RHEA:25888]

Sub-pathway: nicotinate D-ribonucleotide from quinolinate
Step 1 of 1: nicotinate-nucleotide diphosphorylase (carboxylating) (EC 2.4.2.19). Genes: C803_02676 (S0GID4)
  nicotinate beta-D-ribonucleotide + CO2 + diphosphate = quinolinate + 5-phospho-alpha-D-ribose 1-diphosphate + 2 H(+) [RHEA:12733]

Sub-pathway: deamido-NAD(+) from nicotinate D-ribonucleotide
Step 1 of 1: nicotinate-nucleotide adenylyltransferase (EC 2.7.7.18). Genes: nadD (C803_04649, S0GP16)
  nicotinate beta-D-ribonucleotide + ATP + H(+) = deamido-NAD(+) + diphosphate [RHEA:22860]

Sub-pathway: NAD(+) from deamido-NAD(+) (L-Gln route)
Step 1 of 1: NAD(+) synthase (glutamine-hydrolyzing) (EC 6.3.5.1). Genes: nadE (C803_00110, S0GLA5)
  deamido-NAD(+) + L-glutamine + ATP + H2O = L-glutamate + AMP + diphosphate + NAD(+) + H(+) [RHEA:24384]
